Regulon: PH01002927G0090 targets
Species: Phyllostachys heterocycla
Database: PlantRegMap
Method: promoter motif matches that lie in conserved elements or pass the FunTFBS conservation filter

Targets with a functional binding site (FunTFBS) (23):
PH01000637G0320, PH01000343G0400, PH01000174G1100, PH01001325G0370, PH01002316G0320, PH01000619G0130, PH01000328G0660, PH01000031G0250, PH01000165G0160, PH01001233G0420, PH01002843G0210, PH01002263G0260, PH01001298G0620, PH01001218G0130, PH01005993G0050, PH01000233G0920, PH01001026G0090, PH01002891G0200, PH01005919G0030, PH01001622G0130, PH01002135G0200, PH01000019G2330, PH01000191G0390

Targets with a motif in a conserved element (64):
PH01000001G1650, PH01000006G3360, PH01000011G1880, PH01000012G1880, PH01000020G2190, PH01000022G1180, PH01000022G1190, PH01000030G1730, PH01000035G0830, PH01000041G0270, PH01000058G1400, PH01000062G0620, PH01000063G1650, PH01000081G0730, PH01000083G1570, PH01000092G0430, PH01000104G1310, PH01000131G0760, PH01000131G1390, PH01000139G0770, PH01000144G1430, PH01000190G0180, PH01000224G1170, PH01000273G0960, PH01000292G1290,
PH01000334G0560, PH01000375G0650, PH01000378G0990, PH01000421G0480, PH01000500G0280, PH01000608G0430, PH01000666G0360, PH01000714G0250, PH01000734G0290, PH01000754G0020, PH01000868G0210, PH01000891G0470, PH01001117G0550, PH01001142G0610, PH01001170G0360, PH01001205G0170, PH01001355G0040, PH01001382G0090, PH01001394G0330, PH01001394G0340, PH01001405G0290, PH01001504G0360, PH01001672G0180, PH01001740G0230, PH01001751G0350,
PH01001874G0120, PH01001982G0470, PH01001985G0050, PH01002344G0080, PH01002473G0050, PH01002527G0120, PH01002829G0130, PH01003147G0090, PH01003462G0030, PH01003494G0130, PH01003808G0090, PH01003810G0080, PH01004743G0100, PH01004972G0020
